# Carbapenem biosynthesis - Erwinia tasmaniensis
KEGG pathway eta00332
Organism: Erwinia tasmaniensis (Prokaryotes > Bacteria > Enterobacteria > Erwinia)
Projected from a reference pathway through KEGG orthologs, so not all of it need apply to this organism.
Class: Metabolism > Biosynthesis of other secondary metabolites

Carbapenems are broad-spectrum beta-lactam antibiotics, which are often considered as the antibiotics of last resort. A naturally occurring carbapenem, thienamycin, was first discovered in Streptomyces cattleya. This diagram shows how a simple carbapenem, carbapenem-3-carboxylate, is synthesized from malonyl-CoA and pyrroline-5-carboxylate. For structurally complex carbapenems, such as thienamycin, olivanic acid, epi-thienamycin and carbapenems of the OA-6129 group, uncertainty remains about the mechanism and timing for the inversion of the C-5 carbapenam bridgehead, the desaturation of the C-2/C-3 bond and the attachment of the C-2 and C-6 side chains.

## Reactions
L-Glutamate => L-Glutamyl 5-phosphate. ATP + L-Glutamate <=> ADP + L-Glutamyl 5-phosphate (R00239, EC 2.7.2.11). Catalysed by glutamate 5-kinase: proB (ETA_25940).
L-Glutamyl 5-phosphate => L-Glutamate 5-semialdehyde. L-Glutamate 5-semialdehyde + Orthophosphate + NADP+ <=> L-Glutamyl 5-phosphate + NADPH + H+ (R03313, EC 1.2.1.41). Catalysed by glutamate-5-semialdehyde dehydrogenase: proA (ETA_25930).
